One subsystem of AGORA2 Klebsiella oxytoca CAV1335, a genome-scale metabolic model of Klebsiella oxytoca CAV1335, version 2.01: 15 reactions and 14 genes.
Reactions are grouped by the subsystem they have in other AGORA2 strains.

reaction | equation | compartment | EC | gene rule | PMID
ATP phosphoribosyltransferase | ATP + 5-Phospho-alpha-D-ribose 1-diphosphate => Diphosphate + 1-(5-Phosphoribosyl)-ATP | cytoplasm | 2.4.2.17 | Klebsiella_oxytoca_CAV1335__.RAST.CDS.5643 | -
phosphoribosyl-ATP pyrophosphatase | H2O + 1-(5-Phosphoribosyl)-ATP => H+ + Diphosphate + 1-(5-Phosphoribosyl)-AMP | cytoplasm | 3.6.1.31 | Klebsiella_oxytoca_CAV1335__.RAST.CDS.5636 and Klebsiella_oxytoca_CAV1335__.RAST.CDS.5636 | -
phosphoribosyl-AMP cyclohydrolase | H2O + 1-(5-Phosphoribosyl)-AMP => 1-(5-Phosphoribosyl)-5-[(5-phosphoribosylamino)methylideneamino]imidazole-4-carboxamide | cytoplasm | 3.5.4.19 | Klebsiella_oxytoca_CAV1335__.RAST.CDS.5636 and Klebsiella_oxytoca_CAV1335__.RAST.CDS.5636 | -
1-(5-phosphoribosyl)-5-[(5-phosphoribosylamino)methylideneamino)imidazole-4-carboxamide isomerase | 1-(5-Phosphoribosyl)-5-[(5-phosphoribosylamino)methylideneamino]imidazole-4-carboxamide <=> 5-[(5-phospho-1-deoxyribulos-1-ylamino)methylideneamino]-1-(5-phosphoribosyl)imidazole-4-carboxamide | cytoplasm | 5.3.1.16 | Klebsiella_oxytoca_CAV1335__.RAST.CDS.5638 | -
Imidazole-glycerol-3-phosphate synthase | L-glutamine + 5-[(5-phospho-1-deoxyribulos-1-ylamino)methylideneamino]-1-(5-phosphoribosyl)imidazole-4-carboxamide => 5-Amino-1-(5-Phospho-D-ribosyl)imidazole-4-carboxamide + D-erythro-1-(Imidazol-4-yl)glycerol 3-phosphate + L-glutamate + H+ | cytoplasm | 2.4.2.- | Klebsiella_oxytoca_CAV1335__.RAST.CDS.5637 and Klebsiella_oxytoca_CAV1335__.RAST.CDS.5639 | -
imidazoleglycerol-phosphate dehydratase | D-erythro-1-(Imidazol-4-yl)glycerol 3-phosphate => H2O + 3-(Imidazol-4-yl)-2-oxopropyl phosphate | cytoplasm | 4.2.1.19 | Klebsiella_oxytoca_CAV1335__.RAST.CDS.5640 | -
Histidinol-phosphate aminotransferase (EC 2.6.1.9) | 2-Oxoglutarate + L-Histidinol phosphate <=> L-glutamate + 3-(Imidazol-4-yl)-2-oxopropyl phosphate | cytoplasm | 2.6.1.9 | unknown gene and Klebsiella_oxytoca_CAV1335__.RAST.CDS.5641 | -
histidinol-phosphatase | H2O + L-Histidinol phosphate => L-Histidinol + phosphate | cytoplasm | 3.1.3.15 | Klebsiella_oxytoca_CAV1335__.RAST.CDS.5640 | -
L-histidinol:NAD+ oxidoreductase | L-Histidinol + NAD+ <=> H+ + L-Histidinal + NADH | cytoplasm | - | Klebsiella_oxytoca_CAV1335__.RAST.CDS.5642 | -
L-histidinal:NAD+ oxidoreductase | H2O + L-Histidinal + NAD+ => 2 H+ + L-histidine + NADH | cytoplasm | - | Klebsiella_oxytoca_CAV1335__.RAST.CDS.5642 | -
Histidase | L-histidine => Ammonium + Urocanate | cytoplasm | 4.3.1.3 | Klebsiella_oxytoca_CAV1335__.RAST.CDS.1663 | -
Urocanase | H2O + Urocanate => 4-Imidazolone-5-propanoate | cytoplasm | 4.2.1.49 | Klebsiella_oxytoca_CAV1335__.RAST.CDS.1664 | -
Imidazolonepropionase | 4-Imidazolone-5-propanoate + H2O => N-Formimidoyl-L-glutamate + H+ | cytoplasm | 3.5.2.7 | Klebsiella_oxytoca_CAV1335__.RAST.CDS.1667 | -
formimidoylglutamase | N-Formimidoyl-L-glutamate + H2O + H+ => Formamide + L-glutamate | cytoplasm | 3.5.3.8 | Klebsiella_oxytoca_CAV1335__.RAST.CDS.1666 | -
Imidazole Acetaldeyde Dehydrogenase | H2O + imidazole-4-acetaldehyde + NAD+ => 2 H+ + imidazol-4-ylacetate + NADH | cytoplasm | 1.2.1.3 | Klebsiella_oxytoca_CAV1335__.RAST.CDS.4916 or Klebsiella_oxytoca_CAV1335__.RAST.CDS.4466 | -

Genes: Klebsiella_oxytoca_CAV1335__.RAST.CDS.5643, Klebsiella_oxytoca_CAV1335__.RAST.CDS.1666, Klebsiella_oxytoca_CAV1335__.RAST.CDS.1663, Klebsiella_oxytoca_CAV1335__.RAST.CDS.5642, Klebsiella_oxytoca_CAV1335__.RAST.CDS.5640, Klebsiella_oxytoca_CAV1335__.RAST.CDS.5641, Klebsiella_oxytoca_CAV1335__.RAST.CDS.5637, Klebsiella_oxytoca_CAV1335__.RAST.CDS.5639, Klebsiella_oxytoca_CAV1335__.RAST.CDS.4916, Klebsiella_oxytoca_CAV1335__.RAST.CDS.4466, Klebsiella_oxytoca_CAV1335__.RAST.CDS.1667, Klebsiella_oxytoca_CAV1335__.RAST.CDS.5636, Klebsiella_oxytoca_CAV1335__.RAST.CDS.5638, Klebsiella_oxytoca_CAV1335__.RAST.CDS.1664

Subsystem: Histidine metabolism